# Melanogenesis - Tyto alba (Barn owl)
KEGG pathway tala04916
Organism: Tyto alba (Barn owl) (Eukaryotes > Animals > Birds > Strigiformes)
Projected from a reference pathway through KEGG orthologs, so not all of it need apply to this organism.
Class: Organismal Systems > Endocrine system

Cutaneous melanin pigment plays a critical role in camouflage, mimicry, social communication, and protection against harmful effects of solar radiation. Melanogenesis is under complex regulatory control by multiple agents. The most important positive regulator of melanogenesis is the MC1 receptor with its ligands melanocortic peptides. MC1R activates the cyclic AMP (cAMP) response-element binding protein (CREB). Increased expression of MITF and its activation by phosphorylation (P) stimulate the transcription of tyrosinase (TYR), tyrosinase-related protein 1 (TYRP1), and dopachrome tautomerase (DCT), which produce melanin. Melanin synthesis takes place within specialized intracellular organelles named melanosomes. Melanin-containing melanosomes then move from the perinuclear region to the dendrite tips and are transferred to keratinocytes by a still not well-characterized mechanism.

## Interactions and regulation (reference wiring, genes placed by orthology)
  Key: -> activation, -| inhibition, => induced expression, =| repressed expression, --- binding, -+- dissociation, ..> indirect effect, -/- lost interaction, ... state change.
  GNAS -> ADCY1 group (ADCY1, ADCY2, ADCY3, ADCY5, ADCY6, ADCY7, ADCY8, ADCY9)
  WNT2 group (WNT2, WNT2B, WNT3A, WNT3, WNT4, WNT5A, WNT5B, WNT6, WNT7A, WNT7B, WNT8B, WNT8A, WNT9A, WNT9B, WNT10A, WNT11, WNT16, WNT1, 104363392 [WNT4], 104355552 [WNT11]) -> FZD2 group (FZD2, FZD3, FZD4, FZD5, FZD8, FZD6, FZD7, FZD1, FZD10, FZD9) (phosphorylation)
  FZD2 group -> GNAO1/104365447 [GNAQ] (phosphorylation)
  GNAO1/104365447 [GNAQ] -> DVL3/DVL1 (phosphorylation)
  DVL3/DVL1 -| GSK3B
  GSK3B -| CTNNB1 (phosphorylation)
  CTNNB1 -> TCF7 group (TCF7, TCF7L1, TCF7L2, LEF1)
  TCF7 group => MITF
  PRKACB -> the complex of CREBBP/EP300 + CREB1 group (CREB1, CREB3L2, CREB3L1, CREB3L4, CREB3, CREB3L3) (phosphorylation)
  the complex of CREBBP/EP300 + CREB1 group => MITF
  KITLG -> KIT
  KIT -> HRAS/KRAS/NRAS
  HRAS/KRAS/NRAS -> RAF1
  RAF1 -> MAP2K1/MAP2K2 (phosphorylation)
  MAP2K1/MAP2K2 -> MAPK1 (phosphorylation)
  MAPK1 -> MITF (phosphorylation)
  MITF => TYR; TYRP1; DCT
  EDN1 -> EDNRB/104361629 [EDNRB]
  EDNRB/104361629 [EDNRB] -> GNAO1 group (GNAO1, GNAI1, GNAI3, GNAI2)
  GNAO1 group -> PLCB1/PLCB2/PLCB4
  PLCB1/PLCB2/PLCB4 is linked to CALML4 group (CALML4, CALM1, CALM2, CALM3, 116960114 [CALM]) via Calcium cation
  PLCB1/PLCB2/PLCB4 is linked to PRKCA/PRKCB via Diacylglycerol
  CALML4 group -> CAMK2A group (CAMK2A, CAMK2D, CAMK2G, CAMK2B)
  PRKCA/PRKCB ..> PRKACB
  PRKCB -> TYR (phosphorylation)

## Genes
  POMC (116964725): pro-opiomelanocortin [K05228]
  ASIP (104362787): agouti-signaling protein [K08725]
  GNAS (104356241): guanine nucleotide-binding protein G(s) subunit alpha isoform X1 [K04632]
  ADCY1 (104361601): adenylate cyclase type 1 isoform X4 [K08041; EC 4.6.1.1]
  ADCY2 (104359690): adenylate cyclase type 2 isoform X3 [K08042; EC 4.6.1.1]
  ADCY3 (116958839): adenylate cyclase type 3 isoform X1 [K08043; EC 4.6.1.1]
  ADCY5 (104360348): adenylate cyclase type 5 isoform X1 [K08045; EC 4.6.1.1]
  ADCY6 (116960680): adenylate cyclase type 6 isoform X1 [K08046; EC 4.6.1.1]
  ADCY7 (104368104): adenylate cyclase type 7 [K08047; EC 4.6.1.1]
  ADCY8 (104358260): adenylate cyclase type 8 isoform X1 [K08048; EC 4.6.1.1]
  ADCY9 (104366998): adenylate cyclase type 9 isoform X1 [K08049; EC 4.6.1.1]
  PRKACB (104356299): cAMP-dependent protein kinase catalytic subunit beta isoform X1 [K04345; EC 2.7.11.11]
  CREB1 (104361826): cyclic AMP-responsive element-binding protein 1 isoform X1 [K05870]
  CREB3L2 (104366540): cyclic AMP-responsive element-binding protein 3-like protein 2 isoform X1 [K09048]
  CREB3L1 (104367047): cyclic AMP-responsive element-binding protein 3-like protein 1 isoform X1 [K09048]
  CREB3L4 (116960262): cyclic AMP-responsive element-binding protein 3-like protein 4 isoform X1 [K09048]
  CREB3 (116961394): cyclic AMP-responsive element-binding protein 3 isoform X2 [K09048]
  CREB3L3 (122153633): LOW QUALITY PROTEIN: cyclic AMP-responsive element-binding protein 3-like protein 3 [K09048]
  CREBBP (104357394): CREB-binding protein isoform X1 [K04498; EC 2.3.1.48]
  EP300 (104359441): histone acetyltransferase p300 [K04498; EC 2.3.1.48]
  MITF (104359057): microphthalmia-associated transcription factor isoform X10 [K09455]
  WNT1 (116962937): proto-oncogene Wnt-1 [K03209]
  WNT2 (104364394): protein Wnt-2 [K00182]
  WNT2B (116960284): protein Wnt-2b isoform X1 [K00182]
  WNT3A (104362871): protein Wnt-3a [K00312]
  WNT3 (104364560): proto-oncogene Wnt-3 [K00312]
  WNT4 (104362307): LOW QUALITY PROTEIN: protein Wnt-4 [K00408]
  104363392: protein Wnt-4-like [K00408]
  WNT5A (104361819): protein Wnt-5a isoform X2 [K00444]
  WNT5B (104362722): protein Wnt-5b isoform X1 [K00444]
  WNT6 (104358758): protein Wnt-6 [K00445]
  WNT7A (104366690): protein Wnt-7a isoform X1 [K00572]
  WNT7B (104369311): protein Wnt-7b isoform X1 [K00572]
  WNT8B (104362177): protein Wnt-8b [K00714]
  WNT8A (116964946): protein Wnt-8a [K00714]
  WNT9A (104358583): protein Wnt-9a [K01064]
  WNT9B (104359109): protein Wnt-9b [K01064]
  WNT10A (116959584): protein Wnt-10a [K01357]
  104355552: protein Wnt-11b [K01384]
  WNT11 (104368315): protein Wnt-11 isoform X1 [K01384]
  WNT16 (104363210): protein Wnt-16 [K01558]
  FZD7 (104359788): frizzled-7 [K02432]
  FZD1 (104360971): frizzled-1 [K02432]
  FZD2 (104363412): frizzled-2 [K02235]
  FZD3 (104357661): frizzled-3 [K02329]
  FZD4 (104366181): frizzled-4 [K02354]
  FZD5 (104359214): frizzled-5 [K02375]
  FZD8 (116959065): frizzled-8 [K02375]
  FZD6 (104357179): frizzled-6 [K02376]
  FZD10 (104358840): frizzled-10 [K02842]
  FZD9 (116965155): frizzled-9 [K02842]
  GNAO1 (104359185): guanine nucleotide-binding protein G(o) subunit alpha isoform X1 [K04534]
  104365447: guanine nucleotide-binding protein G(q) subunit alpha [K04634]
  DVL3 (104358531): segment polarity protein dishevelled homolog DVL-3 isoform X8 [K02353]
  DVL1 (104364453): segment polarity protein dishevelled homolog DVL-1 isoform X1 [K02353]
  GSK3B (104369576): glycogen synthase kinase-3 beta isoform X1 [K03083; EC 2.7.11.26]
  CTNNB1 (104361056): catenin beta-1 isoform X2 [K02105]
  TCF7 (104365223): transcription factor 7 isoform X1 [K02620]
  TCF7L1 (104362330): transcription factor 7-like 1 [K04490]
  TCF7L2 (104368758): transcription factor 7-like 2 isoform X9 [K04491]
  LEF1 (104357711): lymphoid enhancer-binding factor 1 isoform X1 [K04492]
  KITLG (104357313): kit ligand isoform X1 [K05461]
  KIT (104357918): mast/stem cell growth factor receptor Kit [K05091; EC 2.7.10.1]
  HRAS (104365067): GTPase HRas [K02833]
  KRAS (104360689): GTPase KRas [K07827]
  NRAS (104364594): GTPase NRas [K07828]
  RAF1 (104365731): RAF proto-oncogene serine/threonine-protein kinase isoform X1 [K04366; EC 2.7.11.1]
  MAP2K1 (104368504): dual specificity mitogen-activated protein kinase kinase 1 [K04368; EC 2.7.12.2]
  MAP2K2 (104361599): dual specificity mitogen-activated protein kinase kinase 2 [K04369; EC 2.7.12.2]
  MAPK1 (104369247): mitogen-activated protein kinase 1 [K04371; EC 2.7.11.24]
  TYR (104361858): tyrosinase isoform X1 [K00505; EC 1.14.18.1]
  TYRP1 (104363745): 5,6-dihydroxyindole-2-carboxylic acid oxidase [K00506; EC 1.14.18.-]
  DCT (104365935): L-dopachrome tautomerase isoform X1 [K01827; EC 5.3.3.12]
  EDN1 (104369275): endothelin-1 [K16366]
  EDNRB (104357478): endothelin receptor type B [K04198]
  104361629: endothelin receptor type B [K04198]
  GNAI1 (104358814): guanine nucleotide-binding protein G(i) subunit alpha-1 [K04630]
  GNAI3 (104366436): guanine nucleotide-binding protein G(i) subunit alpha-3 [K04630]
  GNAI2 (116964486): guanine nucleotide-binding protein G(i) subunit alpha-2 [K04630]
  PLCB1 (104358033): 1-phosphatidylinositol 4,5-bisphosphate phosphodiesterase beta-1 isoform X1 [K05858; EC 3.1.4.11]
  PLCB2 (104365698): 1-phosphatidylinositol 4,5-bisphosphate phosphodiesterase beta-2 [K05858; EC 3.1.4.11]
  PLCB4 (104365789): 1-phosphatidylinositol 4,5-bisphosphate phosphodiesterase beta-4 isoform X1 [K05858; EC 3.1.4.11]
  CALML4 (104355509): calmodulin-like protein 4 [K02183]
  CALM1 (104358913): calmodulin-1 [K02183]
  CALM2 (104359068): calmodulin-2 [K02183]
  116960114: calmodulin, striated muscle [K02183]
  CALM3 (116965963): calmodulin-3 isoform X1 [K02183]
  CAMK2A (104358789): calcium/calmodulin-dependent protein kinase type II subunit alpha isoform X4 [K04515; EC 2.7.11.17]
  CAMK2D (104359207): calcium/calmodulin-dependent protein kinase type II subunit delta isoform X1 [K04515; EC 2.7.11.17]
  CAMK2G (104360160): calcium/calmodulin-dependent protein kinase type II subunit gamma isoform X2 [K04515; EC 2.7.11.17]
  CAMK2B (116964524): calcium/calmodulin-dependent protein kinase type II subunit beta isoform X1 [K04515; EC 2.7.11.17]
  PRKCA (104362523): protein kinase C alpha type isoform X1 [K02677; EC 2.7.11.13]
  PRKCB (116961357): protein kinase C beta type isoform X1 [K19662; EC 2.7.11.13]
